Organism: Secale cereale
Source: MapMan bin assignment (PLAZA 5.0)

Genes assigned to this bin (1):
- GWHGASIY019859

MapMan bin: Multi-process regulation > ppGpp (hyperphosphorylated guanylate) signalling > ppGpp hydrolase (RSH1)
Identifier: 27.13.3
Parent bin: Multi-process regulation > ppGpp (hyperphosphorylated guanylate) signalling
